Glycine biosynthesis in Niabella ginsenosidivorans

Class: Amino-acid biosynthesis. Proteins placed by automatic annotation (unreviewed entries).

Sub-pathway: glycine from L-serine
Step 1 of 1: glycine hydroxymethyltransferase (EC 2.1.2.1). Genes: glyA (A8C56_16345, A0A1A9I6J3)
  (6R)-5,10-methylene-5,6,7,8-tetrahydrofolate + glycine + H2O = (6S)-5,6,7,8-tetrahydrofolate + L-serine [RHEA:15481]
